A KEGG organism pathway
Organism: Allosphingosinicella flava (Prokaryotes > Bacteria > Alphaproteobacteria > Allosphingosinicella)
Genes are placed on KEGG's reference pathway by orthology. The organism may not use every step.

Reactions
* 3-Chloro-2-methyldienelactone => 3-Chloro-2-methylmaleylacetate. 3-Chloro-2-methyldienelactone + H2O <=> 3-Chloro-2-methylmaleylacetate (R09220, EC 3.1.1.45). Catalysed by carboxymethylenebutenolidase: IC614_05690.
* 2-Chloro-5-methyl-cis-dienelactone => 2-Chloro-5-methylmaleylacetate. 2-Chloro-5-methyl-cis-dienelactone + H2O <=> 2-Chloro-5-methylmaleylacetate (R09222, EC 3.1.1.45). Catalysed by carboxymethylenebutenolidase: IC614_05690.

Name of this pathway: Toluene degradation - Allosphingosinicella flava
KEGG pathway sflv00623
Class: Metabolism > Xenobiotics biodegradation and metabolism
